L-tyrosine biosynthesis in Streptomyces fagopyri

Class: Amino-acid biosynthesis. Proteins placed by automatic annotation (unreviewed entries).

Sub-pathway: (4-hydroxyphenyl)pyruvate from prephenate (NAD(+) route)
Step 1 of 1: prephenate dehydrogenase (EC 1.3.1.12). Genes: GFH48_31435 (A0A5Q0LJX1)
  prephenate + NAD(+) = 3-(4-hydroxyphenyl)pyruvate + CO2 + NADH [RHEA:13869]
